Organism: Aquirufa rosea. Proteins placed by automatic annotation (unreviewed entries).

Member: lipid IVA 3-deoxy-D-manno-octulosonic acid transferase (EC 2.4.99.12). Genes: ESB04_10520 (A0A4Q1BYA0)
  lipid IVA (E. coli) + CMP-3-deoxy-beta-D-manno-octulosonate = alpha-Kdo-(2->6)-lipid IVA (E. coli) + CMP + H(+) [RHEA:28066]

Pathway: LPS core biosynthesis (bacterial outer membrane biogenesis) in Aquirufa rosea.
